Ubiquinone and other terpenoid-quinone biosynthesis - Sulfurifustis variabilis
KEGG pathway sva00130
Organism: Sulfurifustis variabilis (Prokaryotes > Bacteria > other Gammaproteobacteria > Sulfurifustis)
The steps and any description are KEGG's general ones. This genome's genes are matched to them by orthology.
Class: Metabolism > Metabolism of cofactors and vitamins

Ubiquinone biosynthesis, prokaryotes, chorismate (+ polyprenyl-PP) => ubiquinol (module M00117, partly present)
1. Chorismate <=> 4-Hydroxybenzoate. 4-Hydroxybenzoate + Pyruvate <=> Chorismate (R01302, EC 4.1.3.40). Catalysed by chorismate lyase: SVA_0099.
2. 4-Hydroxybenzoate + all-trans-Polyprenyl diphosphate => 4-Hydroxy-3-polyprenylbenzoate. all-trans-Polyprenyl diphosphate + 4-Hydroxybenzoate <=> 4-Hydroxy-3-polyprenylbenzoate + Diphosphate (R05000, EC 2.5.1.39). Catalysed by 4-hydroxybenzoate polyprenyltransferase: SVA_0100.
3. 4-Hydroxy-3-polyprenylbenzoate => 2-Polyprenylphenol. 2-Polyprenylphenol + CO2 <=> 4-Hydroxy-3-polyprenylbenzoate (R04985, EC 4.1.1.98). Catalysed by 4-hydroxy-3-polyprenylbenzoate decarboxylase: SVA_0366.
4. 2-Polyprenylphenol => 2-Polyprenyl-6-hydroxyphenol. 2-Polyprenylphenol + NADPH + H+ + Oxygen <=> 2-Polyprenyl-6-hydroxyphenol + NADP+ + H2O (R08768, EC 1.14.13.240). Catalysed by 2-polyprenylphenol 6-hydroxylase: SVA_3631.
5. 2-Polyprenyl-6-hydroxyphenol => 2-Polyprenyl-6-methoxyphenol. 2-Polyprenyl-6-hydroxyphenol + S-Adenosyl-L-methionine <=> 2-Polyprenyl-6-methoxyphenol + S-Adenosyl-L-homocysteine (R08769, EC 2.1.1.222). Catalysed by 2-polyprenyl-6-hydroxyphenyl methylase / 3-demethylubiquinone-9 3-methyltransferase: SVA_2080.
6. 2-Polyprenyl-6-methoxyphenol => 2-Methoxy-6-all-trans-polyprenyl-1,4-benzoquinol. 2-Polyprenyl-6-methoxyphenol + Oxygen <=> 2-Methoxy-6-all-trans-polyprenyl-1,4-benzoquinol + H2O (R12658, EC 1.14.13.-). Catalysed by 2-octaprenyl-6-methoxyphenol hydroxylase: SVA_3632.
7. 2-Methoxy-6-all-trans-polyprenyl-1,4-benzoquinol => 5-Methoxy-2-methyl-3-(all-trans-polyprenyl)benzene-1,4-diol. S-Adenosyl-L-methionine + 2-Methoxy-6-all-trans-polyprenyl-1,4-benzoquinol <=> S-Adenosyl-L-homocysteine + 5-Methoxy-2-methyl-3-(all-trans-polyprenyl)benzene-1,4-diol (R09737, EC 2.1.1.201). Catalysed by demethylmenaquinone methyltransferase / 2-methoxy-6-polyprenyl-1,4-benzoquinol methylase: SVA_0408.
8. 5-Methoxy-2-methyl-3-(all-trans-polyprenyl)benzene-1,4-diol => 3-Demethylubiquinol. 5-Methoxy-2-methyl-3-(all-trans-polyprenyl)benzene-1,4-diol + Reduced acceptor + Oxygen <=> 3-Demethylubiquinol + Acceptor + H2O (R12067, EC 1.14.99.60). Catalysed by 3-demethoxyubiquinol 3-hydroxylase: SVA_3418.
9. 3-Demethylubiquinol => Ubiquinol. S-Adenosyl-L-methionine + 3-Demethylubiquinol <=> S-Adenosyl-L-homocysteine + Ubiquinol (R12657, EC 2.1.1.64). Catalysed by 2-polyprenyl-6-hydroxyphenyl methylase / 3-demethylubiquinone-9 3-methyltransferase: SVA_2080.

Ubiquinone biosynthesis, O2-independent, prokaryotes, chorismate (+ polyprenyl-PP) => ubiquinol (module M00989, partly present)
1. Chorismate <=> 4-Hydroxybenzoate. Reaction R01302 (SVA_0099), as in step 1 of module M00117.
2. 4-Hydroxybenzoate + all-trans-Polyprenyl diphosphate => 4-Hydroxy-3-polyprenylbenzoate. Reaction R05000 (SVA_0100), as in step 2 of module M00117.
3. 4-Hydroxy-3-polyprenylbenzoate => 2-Polyprenylphenol. Reaction R04985 (SVA_0366), as in step 3 of module M00117.
4. 2-Polyprenylphenol => 2-Polyprenyl-6-hydroxyphenol. 2-Polyprenylphenol + Prephenate + Acceptor <=> 2-Polyprenyl-6-hydroxyphenol + Phenylpyruvate + CO2 + Reduced acceptor (R13439, EC 1.97.1.15). Catalysed by 2-(all-trans-polyprenyl)phenol 6-hydroxylase (prephenate) UbiU: SVA_0362; 2-(all-trans-polyprenyl)phenol 6-hydroxylase (prephenate) UbiV: SVA_0363.
5. 2-Polyprenyl-6-hydroxyphenol => 2-Polyprenyl-6-methoxyphenol. Reaction R08769 (SVA_2080), as in step 5 of module M00117.
6. 2-Polyprenyl-6-methoxyphenol => 2-Methoxy-6-all-trans-polyprenyl-1,4-benzoquinol. 2-Polyprenyl-6-methoxyphenol + Prephenate + Acceptor <=> 2-Methoxy-6-all-trans-polyprenyl-1,4-benzoquinol + Phenylpyruvate + CO2 + Reduced acceptor (R13440, EC 1.97.1.15). Catalysed by 2-(all-trans-polyprenyl)phenol 6-hydroxylase (prephenate) UbiU: SVA_0362; 2-(all-trans-polyprenyl)phenol 6-hydroxylase (prephenate) UbiV: SVA_0363.
7. 2-Methoxy-6-all-trans-polyprenyl-1,4-benzoquinol => 5-Methoxy-2-methyl-3-(all-trans-polyprenyl)benzene-1,4-diol. Reaction R09737 (SVA_0408), as in step 7 of module M00117.
8. 5-Methoxy-2-methyl-3-(all-trans-polyprenyl)benzene-1,4-diol => 3-Demethylubiquinol. 5-Methoxy-2-methyl-3-(all-trans-polyprenyl)benzene-1,4-diol + Prephenate + Acceptor <=> 3-Demethylubiquinol + Phenylpyruvate + CO2 + Reduced acceptor (R13441, EC 1.97.1.15). Catalysed by 2-(all-trans-polyprenyl)phenol 6-hydroxylase (prephenate) UbiU: SVA_0362; 2-(all-trans-polyprenyl)phenol 6-hydroxylase (prephenate) UbiV: SVA_0363.
9. 3-Demethylubiquinol => Ubiquinol. Reaction R12657 (SVA_2080), as in step 9 of module M00117.

Further reactions
  Demethylmenaquinol => Menaquinol. Demethylmenaquinol + S-Adenosyl-L-methionine <=> Menaquinol + S-Adenosyl-L-homocysteine (R09736, EC 2.1.1.163). Catalysed by demethylmenaquinone methyltransferase / 2-methoxy-6-polyprenyl-1,4-benzoquinol methylase: SVA_0408.
  Phylloquinone => Phylloquinol. Phylloquinone + NADH + H+ <=> Phylloquinol + NAD+ (R03816, EC 1.6.5.2). Catalysed by NAD(P)H dehydrogenase (quinone): SVA_2496, SVA_3722.
  Links 2-Polyprenyl-3-methyl-6-methoxy-1,4-benzoquinone and 2-Polyprenyl-3-methyl-5-hydroxy-6-methoxy-1,4-benzoquinone. 2-Polyprenyl-3-methyl-6-methoxy-1,4-benzoquinone + Reduced acceptor + Oxygen <=> 2-Polyprenyl-3-methyl-5-hydroxy-6-methoxy-1,4-benzoquinone + Acceptor + H2O (R08775, EC 1.14.13.-). Catalysed by 3-demethoxyubiquinol 3-hydroxylase: SVA_3418.
  Menaquinone => Menaquinol. Menaquinone + H+ + NADH <=> Menaquinol + NAD+ (R02964, EC 1.6.5.2). Catalysed by NAD(P)H dehydrogenase (quinone): SVA_2496, SVA_3722.
  2-Polyprenyl-6-methoxyphenol + Oxygen <=> 2-Polyprenyl-6-methoxy-1,4-benzoquinone + H2O (R08773, EC 1.14.13.-). Catalysed by 2-octaprenyl-6-methoxyphenol hydroxylase: SVA_3632.
  2-Polyprenyl-6-methoxy-1,4-benzoquinone + S-Adenosyl-L-methionine <=> 2-Polyprenyl-3-methyl-6-methoxy-1,4-benzoquinone + S-Adenosyl-L-homocysteine (R08774). Catalysed by demethylmenaquinone methyltransferase / 2-methoxy-6-polyprenyl-1,4-benzoquinol methylase: SVA_0408.

Other genes on the map
  SVA_0365: 2-(all-trans-polyprenyl)phenol 6-hydroxylase (prephenate) accessory factor UbiT [K24843]
